A KEGG organism pathway
Organism: Paraburkholderia caribensis (Prokaryotes > Bacteria > Betaproteobacteria > Paraburkholderia)
The steps and any description are KEGG's general ones. This genome's genes are matched to them by orthology.

Reaction sequence 1
1) Chorismate <=> 4-Hydroxybenzoate. 4-Hydroxybenzoate + Pyruvate <=> Chorismate (R01302, EC 4.1.3.40). Catalysed by chorismate lyase: K788_0006602.
2) 4-Hydroxybenzoate + all-trans-Polyprenyl diphosphate => 4-Hydroxy-3-polyprenylbenzoate. all-trans-Polyprenyl diphosphate + 4-Hydroxybenzoate <=> 4-Hydroxy-3-polyprenylbenzoate + Diphosphate (R05000, EC 2.5.1.39). Catalysed by 4-hydroxybenzoate polyprenyltransferase: K788_0004838.
3) 4-Hydroxy-3-polyprenylbenzoate => 2-Polyprenylphenol. 2-Polyprenylphenol + CO2 <=> 4-Hydroxy-3-polyprenylbenzoate (R04985, EC 4.1.1.98). Catalysed by 4-hydroxy-3-polyprenylbenzoate decarboxylase: K788_0005837; flavin prenyltransferase: K788_0007028, K788_0007093, K788_0002642.
4) 2-Polyprenylphenol => 2-Polyprenyl-6-hydroxyphenol. 2-Polyprenylphenol + NADPH + H+ + Oxygen <=> 2-Polyprenyl-6-hydroxyphenol + NADP+ + H2O (R08768, EC 1.14.13.240). Catalysed by 2-polyprenylphenol 6-hydroxylase: K788_0002661.
5) 2-Polyprenyl-6-hydroxyphenol => 2-Polyprenyl-6-methoxyphenol. 2-Polyprenyl-6-hydroxyphenol + S-Adenosyl-L-methionine <=> 2-Polyprenyl-6-methoxyphenol + S-Adenosyl-L-homocysteine (R08769, EC 2.1.1.222). Catalysed by 2-polyprenyl-6-hydroxyphenyl methylase / 3-demethylubiquinone-9 3-methyltransferase: K788_0003372.
6) 2-Polyprenyl-6-methoxyphenol => 2-Methoxy-6-all-trans-polyprenyl-1,4-benzoquinol. 2-Polyprenyl-6-methoxyphenol + Oxygen <=> 2-Methoxy-6-all-trans-polyprenyl-1,4-benzoquinol + H2O (R12658, EC 1.14.13.-). Catalysed by 2-octaprenyl-6-methoxyphenol hydroxylase: K788_0004802.
7) 2-Methoxy-6-all-trans-polyprenyl-1,4-benzoquinol => 5-Methoxy-2-methyl-3-(all-trans-polyprenyl)benzene-1,4-diol. S-Adenosyl-L-methionine + 2-Methoxy-6-all-trans-polyprenyl-1,4-benzoquinol <=> S-Adenosyl-L-homocysteine + 5-Methoxy-2-methyl-3-(all-trans-polyprenyl)benzene-1,4-diol (R09737, EC 2.1.1.201). Catalysed by demethylmenaquinone methyltransferase / 2-methoxy-6-polyprenyl-1,4-benzoquinol methylase: K788_0008398.
8) 5-Methoxy-2-methyl-3-(all-trans-polyprenyl)benzene-1,4-diol => 3-Demethylubiquinol. 5-Methoxy-2-methyl-3-(all-trans-polyprenyl)benzene-1,4-diol + Reduced acceptor + Oxygen <=> 3-Demethylubiquinol + Acceptor + H2O (R12067, EC 1.14.99.60). Catalysed by 3-demethoxyubiquinol 3-hydroxylase: K788_0006806.
9) 3-Demethylubiquinol => Ubiquinol. S-Adenosyl-L-methionine + 3-Demethylubiquinol <=> S-Adenosyl-L-homocysteine + Ubiquinol (R12657, EC 2.1.1.64). Catalysed by 2-polyprenyl-6-hydroxyphenyl methylase / 3-demethylubiquinone-9 3-methyltransferase: K788_0003372.

Further reactions
Demethylmenaquinol => Menaquinol. Demethylmenaquinol + S-Adenosyl-L-methionine <=> Menaquinol + S-Adenosyl-L-homocysteine (R09736, EC 2.1.1.163). Catalysed by demethylmenaquinone methyltransferase / 2-methoxy-6-polyprenyl-1,4-benzoquinol methylase: K788_0008398.
Phylloquinone => Phylloquinol. Phylloquinone + NADH + H+ <=> Phylloquinol + NAD+ (R03816, EC 1.6.5.2). Catalysed by NAD(P)H dehydrogenase (quinone): K788_0006237, K788_0000556, K788_0001617; NAD(P)H dehydrogenase (quinone): K788_0006418, K788_0007214, K788_0005200, K788_0003212, K788_0001128; NAD(P)H dehydrogenase (quinone): K788_0002971.
Links 2-Polyprenyl-3-methyl-6-methoxy-1,4-benzoquinone and 2-Polyprenyl-3-methyl-5-hydroxy-6-methoxy-1,4-benzoquinone. 2-Polyprenyl-3-methyl-6-methoxy-1,4-benzoquinone + Reduced acceptor + Oxygen <=> 2-Polyprenyl-3-methyl-5-hydroxy-6-methoxy-1,4-benzoquinone + Acceptor + H2O (R08775, EC 1.14.13.-). Catalysed by 3-demethoxyubiquinol 3-hydroxylase: K788_0006806.
Menaquinone => Menaquinol. Menaquinone + H+ + NADH <=> Menaquinol + NAD+ (R02964, EC 1.6.5.2). Catalysed by NAD(P)H dehydrogenase (quinone): K788_0006237, K788_0000556, K788_0001617; NAD(P)H dehydrogenase (quinone): K788_0006418, K788_0007214, K788_0005200, K788_0003212, K788_0001128; NAD(P)H dehydrogenase (quinone): K788_0002971.
3-(4-Hydroxyphenyl)pyruvate => Homogentisate. 3-(4-Hydroxyphenyl)pyruvate + Oxygen <=> Homogentisate + CO2 (R02521, EC 1.13.11.27). Catalysed by 4-hydroxyphenylpyruvate dioxygenase: K788_0007224, K788_0000297.
4-Hydroxybenzoyl-CoA => 4-Hydroxybenzoate. 4-Hydroxybenzoyl-CoA + H2O <=> 4-Hydroxybenzoate + CoA (R01301, EC 3.1.2.23). Catalysed by 4-hydroxybenzoyl-CoA thioesterase: K788_0001054.
2-Polyprenyl-6-methoxyphenol + Oxygen <=> 2-Polyprenyl-6-methoxy-1,4-benzoquinone + H2O (R08773, EC 1.14.13.-). Catalysed by 2-octaprenyl-6-methoxyphenol hydroxylase: K788_0004802.
2-Polyprenyl-6-methoxy-1,4-benzoquinone + S-Adenosyl-L-methionine <=> 2-Polyprenyl-3-methyl-6-methoxy-1,4-benzoquinone + S-Adenosyl-L-homocysteine (R08774). Catalysed by demethylmenaquinone methyltransferase / 2-methoxy-6-polyprenyl-1,4-benzoquinol methylase: K788_0008398.

This pathway is Ubiquinone and other terpenoid-quinone biosynthesis - Paraburkholderia caribensis.
KEGG pathway bcai00130
Class: Metabolism > Metabolism of cofactors and vitamins

Ubiquinone (UQ), also called coenzyme Q, and plastoquinone (PQ) are electron carriers in oxidative phosphorylation and photosynthesis, respectively. The quinoid nucleus of ubiquinone is derived from the shikimate pathway; 4-hydroxybenzoate is directly formed from chorismate in bacteria, while it can be formed from either chorismate or tyrosine in yeast. The following biosynthesis of terpenoid moiety involves reactions of prenylation, decarboxylation, and three hydroxylations alternating with three methylations. The order of these reactions are somewhat different between bacteria and yeast. Phylloquinone (vitamin K1), menaquinone (vitamin K2), and tocopherol (vitamin E) are fat-soluble vitamins. Phylloquinone is a compound present in all photosynthetic plants serving as a cofactor for photosystem I-mediated electron transport. Menaquinone is an obligatory component of the electron-transfer pathway in bacteria.

Modules complete in this genome
Ubiquinone biosynthesis, prokaryotes, chorismate (+ polyprenyl-PP) => ubiquinol (M00117)
